Membrane bioenergetics in Sporomusa malonica DSM 5090
Subsystem of EMBL GEMs Sporomusa malonica DSM 5090, a genome-scale metabolic model of Sporomusa malonica DSM 5090. It holds 3 reactions and 4 genes.
The model file names no subsystems; reactions are grouped by the subsystem or pathway that their identifiers have in BiGG, VMH, KEGG or MetaCyc, so a group may be only a fragment of its pathway.

reaction | equation | compartment | EC | gene rule | PMID
FMN reductase  NADPH dependent | FMN + H+ + NADPH -> NADP+ + Flavin mononucleotide reduced | cytosol | - | WP_084573643.1 | -
Menaquinol oxidase  71 protons | 2 H+ [cytosol] + 0.5 O2 [cytosol] + Menaquinol 7 [cytosol] -> H2O [cytosol] + 2 H+ [extracellular space] + Menaquinone 7 [cytosol] | several | - | WP_084575603.1 and WP_084575604.1 | -
NADH dehydrogenase  Menaquinone 7  no proton | H+ + NADH + Menaquinone 7 -> NAD+ + Menaquinol 7 | cytosol | - | WP_084577882.1 | -

Genes: WP_084575603.1, WP_084575604.1, WP_084573643.1, WP_084577882.1